L-serine biosynthesis in Vibrio chagasii

Class: Amino-acid biosynthesis. Proteins placed by automatic annotation (unreviewed entries).

Sub-pathway: L-serine from 3-phospho-D-glycerate
Step 1 of 3: phosphoglycerate dehydrogenase (EC 1.1.1.95); 2-oxoglutarate reductase (EC 1.1.1.399). Genes: BTO10_19525 (A0A2S7VIP7)
  (2R)-3-phosphoglycerate + NAD(+) = 3-phosphooxypyruvate + NADH + H(+) [RHEA:12641]
  (R)-2-hydroxyglutarate + NAD(+) = 2-oxoglutarate + NADH + H(+) [RHEA:49612]
Step 2 of 3: phosphoserine transaminase (EC 2.6.1.52). Genes: serC (BTO10_12420, A0A2S7VDM0)
  O-phospho-L-serine + 2-oxoglutarate = 3-phosphooxypyruvate + L-glutamate [RHEA:14329]
  4-(phosphooxy)-L-threonine + 2-oxoglutarate = (R)-3-hydroxy-2-oxo-4-phosphooxybutanoate + L-glutamate [RHEA:16573]
Step 3 of 3: phosphoserine phosphatase (EC 3.1.3.3). Genes: BTO10_18670 (A0A2S7VGY6)
  O-phospho-L-serine + H2O = L-serine + phosphate [RHEA:21208]
  O-phospho-D-serine + H2O = D-serine + phosphate [RHEA:24873]
